Organism: Microbotryum saponariae. Proteins placed by automatic annotation (unreviewed entries).

Sub-pathway: nicotinate D-ribonucleotide from nicotinate
Step 1 of 1: nicotinate phosphoribosyltransferase (EC 6.3.4.21). Genes: BZ3500_MVSOF-1268-A1-R1_CHR2-1G04528 (A0A2X0K7S3)
  5-phospho-alpha-D-ribose 1-diphosphate + nicotinate + ATP + H2O = nicotinate beta-D-ribonucleotide + ADP + phosphate + diphosphate [RHEA:36163]

Sub-pathway: quinolinate from L-kynurenine
Step 1 of 3: kynurenine 3-monooxygenase (EC 1.14.13.9). Genes: BNA4 (BZ3500_MVSOF-1268-A1-R1_CHR2-3G05388, A0A2X0M1D1)
  L-kynurenine + NADPH + O2 + H(+) = 3-hydroxy-L-kynurenine + NADP(+) + H2O [RHEA:20545]
Step 2 of 3: kynureninase (EC 3.7.1.3). Genes: BNA5 (BZ3500_MVSOF-1268-A1-R1_CHR2-2G05012, A0A2X0KAL1)
  3-hydroxy-L-kynurenine + H2O = 3-hydroxyanthranilate + L-alanine + H(+) [RHEA:25143]
  L-kynurenine + H2O = anthranilate + L-alanine + H(+) [RHEA:16813]
Step 3 of 3: 3-hydroxyanthranilate 3,4-dioxygenase (EC 1.13.11.6). Genes: BNA1 (BZ3500_MVSOF-1268-A1-R1_CHR2-3G05234, A0A2X0KB48)
  3-hydroxyanthranilate + O2 = (2Z,4Z)-2-amino-3-carboxymuconate 6-semialdehyde [RHEA:17953]

Sub-pathway: nicotinate D-ribonucleotide from quinolinate
Step 1 of 1: nicotinate-nucleotide diphosphorylase (carboxylating) (EC 2.4.2.19). Genes: BZ3500_MVSOF-1268-A1-R1_CHR2-1G04605 (A0A2X0M3I4)
  nicotinate beta-D-ribonucleotide + CO2 + diphosphate = quinolinate + 5-phospho-alpha-D-ribose 1-diphosphate + 2 H(+) [RHEA:12733]

Sub-pathway: deamido-NAD(+) from nicotinate D-ribonucleotide
Step 1 of 1: nicotinate-nucleotide adenylyltransferase (EC 2.7.7.18); nicotinamide-nucleotide adenylyltransferase (EC 2.7.7.1). Genes: BZ3500_MVSOF-1268-A1-R1_CHR2-1G04664 (A0A2X0KHY1)
  nicotinate beta-D-ribonucleotide + ATP + H(+) = deamido-NAD(+) + diphosphate [RHEA:22860]
  beta-nicotinamide D-ribonucleotide + ATP + H(+) = diphosphate + NAD(+) [RHEA:21360]

Sub-pathway: NAD(+) from deamido-NAD(+) (L-Gln route)
Step 1 of 1: NAD(+) synthase (glutamine-hydrolyzing) (EC 6.3.5.1). Genes: BZ3500_MVSOF-1268-A1-R1_CHR2-3G05359 (A0A2X0KP85)
  deamido-NAD(+) + L-glutamine + ATP + H2O = L-glutamate + AMP + diphosphate + NAD(+) + H(+) [RHEA:24384]

Pathway: NAD(+) biosynthesis (cofactor biosynthesis) in Microbotryum saponariae.
